A KEGG organism pathway
Organism: Bacteroidetes bacterium (Prokaryotes > Bacteria > Bacteroidota > unclassified Bacteroidetes)
The steps and any description are KEGG's general ones. This genome's genes are matched to them by orthology.

Reaction sequence 1:
1) L-Proline => (S)-1-Pyrroline-5-carboxylate. L-Proline + Quinone <=> (S)-1-Pyrroline-5-carboxylate + Hydroquinone (R01253, EC 1.5.5.2). Catalysed by proline dehydrogenase: AEM51_03365.
2) (S)-1-Pyrroline-5-carboxylate <=> L-Glutamate 5-semialdehyde. L-Glutamate 5-semialdehyde <=> (S)-1-Pyrroline-5-carboxylate + H2O (R03314). Non-enzymatic.
3) L-Glutamate 5-semialdehyde => L-Glutamate. L-Glutamate 5-semialdehyde + NADP+ + H2O <=> L-Glutamate + NADPH + H+ (R13148, EC 1.2.1.88). Catalysed by 1-pyrroline-5-carboxylate dehydrogenase: AEM51_08650.

Reaction sequence 2 (genes listed for only part of it):
1) L-Arginine => Agmatine. L-Arginine <=> Agmatine + CO2 (R00566, EC 4.1.1.19). Catalysed by arginine decarboxylase: AEM51_06185.
2) Agmatine => Putrescine. Agmatine + H2O <=> Putrescine + Urea (R01157, EC 3.5.3.11). Catalysed by agmatinase: AEM51_02790.
3) New starting compound: S-Adenosyl-L-methionine => S-Adenosylmethioninamine. Reaction R00178. No gene is listed for this step.
4) S-Adenosylmethioninamine + Putrescine => Spermidine. Reaction R01920. No gene is listed for this step.

Further reactions:
  N4-Acetylaminobutanal => 4-Acetamidobutanoate. N4-Acetylaminobutanal + NAD+ + H2O <=> 4-Acetamidobutanoate + NADH + H+ (R05050, EC 1.2.1.3). Catalysed by aldehyde dehydrogenase (NAD+): AEM51_01545.
  L-Ornithine <=> L-Glutamate 5-semialdehyde. L-Ornithine + 2-Oxoglutarate <=> L-Glutamate 5-semialdehyde + L-Glutamate (R00667, EC 2.6.1.13). Catalysed by ornithine--oxo-acid transaminase: rocD (AEM51_02550).
  L-Arginine => L-Ornithine. L-Arginine + H2O <=> L-Ornithine + Urea (R00551, EC 3.5.3.1). Catalysed by arginase: AEM51_06540.
  4-Aminobutyraldehyde => 4-Aminobutanoate. 4-Aminobutyraldehyde + NADP+ + H2O <=> 4-Aminobutanoate + NADPH + H+ (R01986, EC 1.2.1.3). Catalysed by aldehyde dehydrogenase (NAD+): AEM51_01545.
  4-Aminobutyraldehyde => 4-Aminobutanoate. 4-Aminobutyraldehyde + NAD+ + H2O <=> 4-Aminobutanoate + NADH + H+ (R02549, EC 1.2.1.3). Catalysed by aldehyde dehydrogenase (NAD+): AEM51_01545.
  L-Glutamate 5-semialdehyde => L-Glutamate. L-Glutamate 5-semialdehyde + NAD+ + H2O <=> L-Glutamate + NADH + H+ (R00245, EC 1.2.1.88). Catalysed by 1-pyrroline-5-carboxylate dehydrogenase: AEM51_08650.
  (S)-1-Pyrroline-5-carboxylate => L-Glutamate. (S)-1-Pyrroline-5-carboxylate + NAD+ + 2 H2O <=> L-Glutamate + NADH + H+ (R00707, EC 1.2.1.88). Catalysed by 1-pyrroline-5-carboxylate dehydrogenase: AEM51_08650.
  L-4-Hydroxyglutamate semialdehyde => L-erythro-4-Hydroxyglutamate. L-erythro-4-Hydroxyglutamate + NADH + H+ <=> L-4-Hydroxyglutamate semialdehyde + NAD+ + H2O (R05051, EC 1.2.1.88). Catalysed by 1-pyrroline-5-carboxylate dehydrogenase: AEM51_08650.
  L-erythro-4-Hydroxyglutamate => (4R)-4-Hydroxy-2-oxoglutarate. L-erythro-4-Hydroxyglutamate + 2-Oxoglutarate <=> (4R)-4-Hydroxy-2-oxoglutarate + L-Glutamate (R05052, EC 2.6.1.1). Catalysed by aspartate aminotransferase: AEM51_08750, AEM51_08500.
  L-1-Pyrroline-3-hydroxy-5-carboxylate => L-erythro-4-Hydroxyglutamate. L-1-Pyrroline-3-hydroxy-5-carboxylate + NAD+ + 2 H2O <=> L-erythro-4-Hydroxyglutamate + NADH + H+ (R04444, EC 1.2.1.88). Catalysed by 1-pyrroline-5-carboxylate dehydrogenase: AEM51_08650.
  L-1-Pyrroline-3-hydroxy-5-carboxylate => L-erythro-4-Hydroxyglutamate. L-1-Pyrroline-3-hydroxy-5-carboxylate + NADP+ + 2 H2O <=> L-erythro-4-Hydroxyglutamate + NADPH + H+ (R04445, EC 1.2.1.88). Catalysed by 1-pyrroline-5-carboxylate dehydrogenase: AEM51_08650.

Name of this pathway: Arginine and proline metabolism - Bacteroidetes bacterium
KEGG pathway bbau00330
Class: Metabolism > Amino acid metabolism

Modules complete in this genome:
  Proline degradation, proline => glutamate (M00970)
